One subsystem of Gut microbiome atlas model msp_0460, a genome-scale metabolic model of unclassified Bacteroides (metagenomic species pangenome msp_0460): 13 reactions.
The model file names no subsystems; reactions are grouped by the subsystem or pathway that their identifiers have in BiGG, VMH, KEGG or MetaCyc, so a group may be only a fragment of its pathway.

reaction | equation | compartment | EC | gene rule | PMID
UTP:alpha-D-glucose-1-phosphate uridylyltransferase | UTP + Glucose-1-phosphate <-> PPi + UDP-glucose | cytosol | 2.7.7.9 | - | -
UDPglucose:NAD+ oxidoreductase | H2O + 2 NAD + UDP-glucose -> 2 NADH + 3 H+ + UDPglucuronate | cytosol | 1.1.1.22 | - | -
D-Xylose ketol-isomerase | Xylose <-> D-Lyxulose | cytosol | 5.3.1.5 | - | -
2-Dehydro-3-deoxy-D-gluconate:NAD+ 5-oxidoreductase | NADH + H+ + 2,5-Diketo-3-deoxy-D-gluconate -> NAD + 2-keto-3-deoxygluconate | cytosol | 1.1.1.125, 1.1.1.127 | - | -
L-Arabitol:NAD+ 1-oxidoreductase | NADH + H+ + L-Arabinose -> NAD + L-Lyxitol | cytosol | 1.1.1.21 | - | -
L-Arabitol:NADP+ 1-oxidoreductase | NADPH + H+ + L-Arabinose -> NADP + L-Lyxitol | cytosol | 1.1.1.21 | - | -
ATP:L-rhamnulose 1-phosphotransferase | ATP + L-Lyxulose <-> ADP + L-Xylulose 1-phosphate | cytosol | 2.7.1.5 | - | -
L-Xylulose 1-phosphate lactaldehyde-lyase | L-Xylulose 1-phosphate -> Glycerone-phosphate + Glycolaldehyde | cytosol | 4.1.2.19 | - | -
L-ribulose-5-phosphate 3-epimerase | L-ribulose-5-phosphate <-> L-Xylulose 5-phosphate | cytosol | 5.1.3.22, 5.-.-.- | - | -
D-mannonate hydro-lyase | D-Mannonate -> H2O + 2-keto-3-deoxygluconate | cytosol | 4.2.1.8 | - | -
L-ribulose-5-phosphate 4-epimerase | L-ribulose-5-phosphate <-> D-Xylulose5-phosphate | cytosol | 5.1.3.4 | - | -
rxn05122 | H2O + Digalacturonate -> 2 D-Galacturonate | cytosol | 3.2.1.67 | - | -
beta-D-Glucuronoside glucuronosohydrolase | H2O + Glucuronide -> Alcohol + Glucuronate | cytosol | 3.2.1.31 | - | -

Subsystem: Pentose and glucuronate interconversions